Phytohormone action > signalling peptides > NCRP (non-cysteine-rich-peptide) category > PIP/PIPL-peptide activity > PIP/PIPL-precursor polypeptide
Zoysia japonica ssp. nagirizaki, MapMan bin assignment (PLAZA 5.0)

Identifier: 11.10.1.1.1
Parent bin: Phytohormone action > signalling peptides > NCRP (non-cysteine-rich-peptide) category > PIP/PIPL-peptide activity

Genes assigned to this bin (13):
- Zjn_sc00012.1.g03310.1.am.mk
- Zjn_sc00016.1.g02390.1.am.mk
- Zjn_sc00027.1.g03870.1.am.mk
- Zjn_sc00043.1.g03560.1.am.mk
- Zjn_sc00045.1.g02130.1.sm.mk
- Zjn_sc00049.1.g00780.1.am.mk
- Zjn_sc00056.1.g01240.1.am.mk
- Zjn_sc00067.1.g03330.1.sm.mk
- Zjn_sc00069.1.g00850.1.am.mk
- Zjn_sc00078.1.g02150.1.sm.mk
- Zjn_sc00107.1.g00420.1.sm.mk
- Zjn_sc00476.1.g00020.1.am.mk
- Zjn_sc05177.1.g00010.1.am.mkhc
